Isopentenyl diphosphate biosynthesis via DXP pathway in Alkalicoccobacillus porphyridii

Class: Isoprenoid biosynthesis. Proteins placed by automatic annotation (unreviewed entries).

Sub-pathway: isopentenyl diphosphate from 1-deoxy-D-xylulose 5-phosphate
Step 1 of 6: 1-deoxy-D-xylulose-5-phosphate reductoisomerase (EC 1.1.1.267). Genes: dxr (FN960_11590, A0A553ZYC0)
  2-C-methyl-D-erythritol 4-phosphate + NADP(+) = 1-deoxy-D-xylulose 5-phosphate + NADPH + H(+) [RHEA:13717]
Step 2 of 6: 2-C-methyl-D-erythritol 4-phosphate cytidylyltransferase (EC 2.7.7.60). Genes: ispD (FN960_20730, A0A553ZTC6), ispD (FN960_20440, A0A553ZTH9)
  2-C-methyl-D-erythritol 4-phosphate + CTP + H(+) = 4-CDP-2-C-methyl-D-erythritol + diphosphate [RHEA:13429]
Step 3 of 6: 4-(cytidine 5'-diphospho)-2-C-methyl-D-erythritol kinase (EC 2.7.1.148). Genes: ispE (FN960_18270, A0A553ZUB0)
  4-CDP-2-C-methyl-D-erythritol + ATP = 4-CDP-2-C-methyl-D-erythritol 2-phosphate + ADP + H(+) [RHEA:18437]
Step 4 of 6: 2-C-methyl-D-erythritol 2,4-cyclodiphosphate synthase (EC 4.6.1.12). Genes: ispF (FN960_20435, A0A553ZT27)
  4-CDP-2-C-methyl-D-erythritol 2-phosphate = 2-C-methyl-D-erythritol 2,4-cyclic diphosphate + CMP [RHEA:23864]
Step 5 of 6: (E)-4-hydroxy-3-methylbut-2-enyl-diphosphate synthase (flavodoxin) (EC 1.17.7.3). Genes: ispG (FN960_10315, A0A553ZZ53)
  (2E)-4-hydroxy-3-methylbut-2-enyl diphosphate + oxidized [flavodoxin] + H2O + 2 H(+) = 2-C-methyl-D-erythritol 2,4-cyclic diphosphate + reduced [flavodoxin] [RHEA:43604]
Step 6 of 6: 4-hydroxy-3-methylbut-2-enyl diphosphate reductase (EC 1.17.7.4). Genes: ispH (FN960_10380, A0A553ZZ70)
  dimethylallyl diphosphate + 2 oxidized [2Fe-2S]-[ferredoxin] + H2O = (2E)-4-hydroxy-3-methylbut-2-enyl diphosphate + 2 reduced [2Fe-2S]-[ferredoxin] + 2 H(+) [RHEA:24825]
  isopentenyl diphosphate + 2 oxidized [2Fe-2S]-[ferredoxin] + H2O = (2E)-4-hydroxy-3-methylbut-2-enyl diphosphate + 2 reduced [2Fe-2S]-[ferredoxin] + 2 H(+) [RHEA:24488]
